A KEGG organism pathway
Organism: Clostridium hylemonae (Prokaryotes > Bacteria > Clostridia > Lachnoclostridium)
Derived from the reference map by orthology, which does not show that the pathway is active here.

Reactions
  Oxaloacetate + Propanoyl-CoA <=> 2-Methylcitrate. 2-Methylcitrate + CoA <=> Propanoyl-CoA + Oxaloacetate + H2O (R00931, EC 2.3.3.5). Catalysed by 2-methylcitrate synthase: CE91St63_00840.
  Propanoate <=> Propanoyl-CoA. ATP + Propanoate + CoA <=> ADP + Orthophosphate + Propanoyl-CoA (R00920, EC 6.2.1.13). Catalysed by acetate---CoA ligase (ADP-forming) subunit beta: CE91St63_20480.
  Propanoyl phosphate <=> Propanoyl-CoA. Propanoyl-CoA + Orthophosphate <=> Propanoyl phosphate + CoA (R00921, EC 2.3.1.8). Catalysed by phosphate acetyltransferase: pta (CE91St63_16710); putative phosphotransacetylase: pduL (CE91St63_28610).
  2-Oxobutanoate <=> Propanoyl-CoA. 2-Oxobutanoate + CoA <=> Propanoyl-CoA + Formate (R06987, EC 2.3.1.54). Catalysed by formate C-acetyltransferase: pflB (CE91St63_02620), plfB (CE91St63_22320).
  Enzyme N6-(dihydrolipoyl)lysine => Enzyme N6-(lipoyl)lysine. Enzyme N6-(dihydrolipoyl)lysine + NAD+ <=> Enzyme N6-(lipoyl)lysine + NADH + H+ (R07618, EC 1.8.1.4). Catalysed by dihydrolipoyl dehydrogenase: CE91St63_09410, acoL (CE91St63_13400), CE91St63_30780.
  Propanoate <=> Propanoyl phosphate. ATP + Propanoate <=> ADP + Propanoyl phosphate (R01353, EC 2.7.2.1). Catalysed by acetate kinase: CE91St63_16720.
  Acetyl-CoA => Malonyl-CoA. ATP + Acetyl-CoA + HCO3- <=> ADP + Orthophosphate + Malonyl-CoA (R00742, EC 6.4.1.2). Catalysed by acetyl-CoA carboxylase, biotin carboxylase subunit: accC (CE91St63_29390); acetyl-CoA carboxylase biotin carboxyl carrier protein: accB (CE91St63_29410).
  Glycerone phosphate => Methylglyoxal. Glycerone phosphate <=> Methylglyoxal + Orthophosphate (R01016, EC 4.2.3.3). Catalysed by methylglyoxal synthase: mgsA_1 (CE91St63_17510), mgsA_2 (CE91St63_18960).
  Hydroxyacetone => Propane-1,2-diol. Propane-1,2-diol + NAD+ <=> Hydroxyacetone + NADH + H+ (R10717, EC 1.1.1.6). Catalysed by glycerol dehydrogenase: CE91St63_25460.
  (S)-Lactaldehyde <=> Methylglyoxal. (S)-Lactaldehyde + NAD+ <=> Methylglyoxal + NADH + H+ (R10715, EC 1.1.1.6). Catalysed by glycerol dehydrogenase: CE91St63_25460.

Compounds on the reference map, across all species
Acetyl-CoA; Succinate; Thiamin diphosphate; Malonyl-CoA; Succinyl-CoA; beta-Alanine; Propanoyl-CoA; 2-Oxobutanoate; Glycerone phosphate; Propanoate; (S)-Lactate; 3-Oxopropanoate; (S)-Lactaldehyde; Propanal; Acrylic acid; Methylglyoxal; Propane-1,2-diol; (S)-Methylmalonyl-CoA; Propynoate; Lactoyl-CoA; Propenoyl-CoA; 3-Hydroxypropanoate; (R)-Methylmalonyl-CoA; Methylmalonate; 2-Methylcitrate; beta-Alanyl-CoA; Propanoyl phosphate; (Z)-But-2-ene-1,2,3-tricarboxylate; (2S,3R)-3-Hydroxybutane-1,2,3-tricarboxylate; Hydroxyacetone; 3-Hydroxypropionyl-CoA; Propane-1-ol; Propionyladenylate; 2-Hydroxybutanoic acid; 3-Oxopropionyl-CoA; (S)-Methylmalonate semialdehyde; Enzyme N6-(lipoyl)lysine; Enzyme N6-(dihydrolipoyl)lysine; 2-(alpha-Hydroxypropyl)thiamine diphosphate; Enzyme N6-(S-propyldihydrolipoyl)lysine; 2-Methyl-trans-aconitate

This pathway is Propanoate metabolism - Clostridium hylemonae.
KEGG pathway chyl00640
Class: Metabolism > Carbohydrate metabolism

Related pathways
  Glycolysis / Gluconeogenesis; Citrate cycle (TCA cycle); Glycine, serine and threonine metabolism; Cysteine and methionine metabolism; Valine, leucine and isoleucine degradation; beta-Alanine metabolism; Pyruvate metabolism; C5-Branched dibasic acid metabolism; Pantothenate and CoA biosynthesis
